L-arabinose degradation via L-ribulose in Lentzea flaviverrucosa

Class: Carbohydrate degradation. Proteins placed by automatic annotation (unreviewed entries).

Sub-pathway: D-xylulose 5-phosphate from L-arabinose (bacterial route)
Step 1 of 3: L-arabinose isomerase (EC 5.3.1.4). Genes: araA (SAMN05216195_10386, A0A1H9J0H5)
  beta-L-arabinopyranose = L-ribulose [RHEA:14821]
Step 2 of 3: ribulokinase (EC 2.7.1.16). Genes: araB (SAMN05216195_10388, A0A1H9J0P6)
  D-ribulose + ATP = D-ribulose 5-phosphate + ADP + H(+) [RHEA:17601]
  L-ribulose + ATP = L-ribulose 5-phosphate + ADP + H(+) [RHEA:22072]
